# Pyrimidine metabolism - Riemerella anatipestifer ATCC 11845 = DSM 15868
KEGG pathway ran00240
Organism: Riemerella anatipestifer ATCC 11845 = DSM 15868 (Prokaryotes > Bacteria > Bacteroidota > Riemerella)
Derived from the reference map by orthology, which does not show that the pathway is active here.
Class: Metabolism > Nucleotide metabolism

[Pyrimidine ribonucleotide biosynthesis, UMP => UDP/UTP,CDP/CTP (module M00052, complete in this genome)]
1. UMP <=> UDP. ATP + UMP <=> ADP + UDP (R00158, EC 2.7.4.22). Catalysed by uridylate kinase: Riean_1992.
2. UDP <=> UTP. ATP + UDP <=> ADP + UTP (R00156, EC 2.7.4.6). Catalysed by nucleoside-diphosphate kinase: Riean_1707.
3. UTP => CTP. ATP + UTP + Ammonia <=> ADP + Orthophosphate + CTP (R00571, EC 6.3.4.2). Catalysed by CTP synthase: Riean_0780. Alternatively: ATP + UTP + L-Glutamine + H2O <=> ADP + Orthophosphate + CTP + L-Glutamate (R00573, EC 6.3.4.2). Catalysed by CTP synthase: Riean_0780.
4. CTP <=> CDP. ATP + CDP <=> ADP + CTP (R00570, EC 2.7.4.6). Catalysed by nucleoside-diphosphate kinase: Riean_1707.

[Deoxyribonucleotide biosynthesis, ADP/GDP/CDP/UDP => dATP/dGTP/dCTP/dUTP (module M00053, complete in this genome)]
1. ADP => dADP. dADP + Thioredoxin disulfide + H2O <=> Thioredoxin + ADP (R02017, EC 1.17.4.1). Catalysed by ribonucleoside-diphosphate reductase alpha chain: Riean_0821; ribonucleoside-diphosphate reductase beta chain: Riean_0822.
2. dADP => dATP. ATP + dADP <=> ADP + dATP (R01137, EC 2.7.4.6). Catalysed by nucleoside-diphosphate kinase: Riean_1707.
3. New starting compound: GDP => dGDP. dGDP + Thioredoxin disulfide + H2O <=> GDP + Thioredoxin (R02019, EC 1.17.4.1). Catalysed by ribonucleoside-diphosphate reductase alpha chain: Riean_0821; ribonucleoside-diphosphate reductase beta chain: Riean_0822.
4. dGDP => dGTP. ATP + dGDP <=> ADP + dGTP (R01857, EC 2.7.4.6). Catalysed by nucleoside-diphosphate kinase: Riean_1707.
5. New starting compound: CDP => dCDP. dCDP + Thioredoxin disulfide + H2O <=> Thioredoxin + CDP (R02024, EC 1.17.4.1). Catalysed by ribonucleoside-diphosphate reductase alpha chain: Riean_0821; ribonucleoside-diphosphate reductase beta chain: Riean_0822.
6. dCDP <=> dCTP. ATP + dCDP <=> ADP + dCTP (R02326, EC 2.7.4.6). Catalysed by nucleoside-diphosphate kinase: Riean_1707.
7. New starting compound: UDP => dUDP. dUDP + Thioredoxin disulfide + H2O <=> Thioredoxin + UDP (R02018, EC 1.17.4.1). Catalysed by ribonucleoside-diphosphate reductase alpha chain: Riean_0821; ribonucleoside-diphosphate reductase beta chain: Riean_0822.
8. dUDP <=> dUTP. ATP + dUDP <=> ADP + dUTP (R02331, EC 2.7.4.6). Catalysed by nucleoside-diphosphate kinase: Riean_1707.

[Pyrimidine deoxyribonucleotide biosynthesis, UDP => dTTP (module M00938, partly present)]
1. UDP => dUDP. Reaction R02018 (Riean_0821, Riean_0822), as in step 7 of module M00053.
2. dUDP <=> dUTP. Reaction R02331 (Riean_1707), as in step 8 of module M00053.
3. dUTP => dUMP. Reaction R02100. No gene is listed for this step.
4. dUMP => dTMP. dUMP + 5,10-Methylenetetrahydrofolate <=> Dihydrofolate + dTMP (R02101, EC 2.1.1.45). Catalysed by thymidylate synthase: Riean_0607.
5. dTMP => dTDP. Reaction R02094. No gene is listed for this step.
6. dTDP <=> dTTP. ATP + dTDP <=> ADP + dTTP (R02093, EC 2.7.4.6). Catalysed by nucleoside-diphosphate kinase: Riean_1707.

[Further reactions]
L-Glutamine => Carbamoyl phosphate. 2 ATP + L-Glutamine + HCO3- + H2O <=> 2 ADP + Orthophosphate + L-Glutamate + Carbamoyl phosphate (R00575, EC 6.3.5.5). Catalysed by carbamoyl-phosphate synthase large subunit: Riean_0443; carbamoyl-phosphate synthase small subunit: Riean_0446.
Carbamoyl phosphate => N-Carbamoyl-L-aspartate. Carbamoyl phosphate + L-Aspartate <=> Orthophosphate + N-Carbamoyl-L-aspartate (R01397, EC 2.1.3.2). Catalysed by aspartate carbamoyltransferase catalytic subunit: Riean_0447.
N-Carbamoyl-L-aspartate <=> (S)-Dihydroorotate. (S)-Dihydroorotate + H2O <=> N-Carbamoyl-L-aspartate (R01993, EC 3.5.2.3). Catalysed by dihydroorotase: Riean_0863.
(S)-Dihydroorotate <=> Orotate. (S)-Dihydroorotate + Quinone <=> Orotate + Hydroquinone (R01868, EC 1.3.5.2). Catalysed by dihydroorotate dehydrogenase: Riean_1506.
Orotate + 5-Phospho-alpha-D-ribose 1-diphosphate <=> Orotidine 5'-phosphate. Orotidine 5'-phosphate + Diphosphate <=> Orotate + 5-Phospho-alpha-D-ribose 1-diphosphate (R01870, EC 2.4.2.10). Catalysed by uridine monophosphate synthetase: Riean_0187.
Orotidine 5'-phosphate => UMP. Orotidine 5'-phosphate <=> UMP + CO2 (R00965, EC 4.1.1.23). Catalysed by uridine monophosphate synthetase: Riean_0187.
Uracil => UMP. UMP + Diphosphate <=> Uracil + 5-Phospho-alpha-D-ribose 1-diphosphate (R00966, EC 2.4.2.9). Catalysed by uracil phosphoribosyltransferase: Riean_1525.
UMP => Uridine. UMP + H2O <=> Uridine + Orthophosphate (R00963, EC 3.1.3.5). Catalysed by 5'-nucleotidase: Riean_0428; 5'/3'-nucleotidase: Riean_1178.
Uridine => UMP. ATP + Uridine <=> ADP + UMP (R00964, EC 2.7.1.48). Catalysed by uridine kinase: Riean_0260.
Uridine => UMP. UTP + Uridine <=> UDP + UMP (R00967). Catalysed by uridine kinase: Riean_0260.
Uridine => UMP. GTP + Uridine <=> GDP + UMP (R00968, EC 2.7.1.48). Catalysed by uridine kinase: Riean_0260.
Uridine => UMP. ITP + Uridine <=> IDP + UMP (R00970). Catalysed by uridine kinase: Riean_0260.
Uridine <=> Uracil. Uridine + Orthophosphate <=> Uracil + alpha-D-Ribose 1-phosphate (R01876, EC 2.4.2.3). Catalysed by uridine phosphorylase: Riean_0219.
Uridine => UMP. dGTP + Uridine <=> dGDP + UMP (R01880). Catalysed by uridine kinase: Riean_0260.
Uridine => UMP. dTTP + Uridine <=> dTDP + UMP (R02097). Catalysed by uridine kinase: Riean_0260.
Uridine => UMP. dCTP + Uridine <=> dCDP + UMP (R02327). Catalysed by uridine kinase: Riean_0260.
Uridine => UMP. dUTP + Uridine <=> dUDP + UMP (R02332). Catalysed by uridine kinase: Riean_0260.
dUMP => Deoxyuridine. dUMP + H2O <=> Deoxyuridine + Orthophosphate (R02102, EC 3.1.3.5). Catalysed by 5'-nucleotidase: Riean_0428; 5'/3'-nucleotidase: Riean_1178.
Deoxyuridine => dUMP. ATP + Deoxyuridine <=> ADP + dUMP (R02099, EC 2.7.1.21). Catalysed by thymidine kinase: Riean_1161.
Deoxyuridine <=> Uracil. Deoxyuridine + Orthophosphate <=> Uracil + 2-Deoxy-D-ribose 1-phosphate (R02484, EC 2.4.2.3). Catalysed by uridine phosphorylase: Riean_0219.
dTMP => Thymidine. dTMP + H2O <=> Thymidine + Orthophosphate (R01569, EC 3.1.3.5). Catalysed by 5'-nucleotidase: Riean_0428; 5'/3'-nucleotidase: Riean_1178.
Thymidine => dTMP. ATP + Thymidine <=> ADP + dTMP (R01567, EC 2.7.1.21). Catalysed by thymidine kinase: Riean_1161.
dTTP => dTMP. dTTP + H2O <=> dTMP + Diphosphate (R11323, EC 3.6.1.-). Catalysed by nucleoside triphosphate pyrophosphatase: Riean_0908.
UTP => UMP. UTP + H2O <=> UMP + Diphosphate (R00662, EC 3.6.1.-). Catalysed by nucleoside triphosphate pyrophosphatase: Riean_0908.
CTP => CMP. CTP + H2O <=> CMP + Diphosphate (R00515, EC 3.6.1.-). Catalysed by nucleoside triphosphate pyrophosphatase: Riean_0908.
Cytidine => CMP. ATP + Cytidine <=> ADP + CMP (R00513, EC 2.7.1.48). Catalysed by uridine kinase: Riean_0260.
CMP => Cytidine. CMP + H2O <=> Cytidine + Orthophosphate (R00511, EC 3.1.3.5). Catalysed by 5'-nucleotidase: Riean_0428; 5'/3'-nucleotidase: Riean_1178.
Cytidine => CMP. UTP + Cytidine <=> UDP + CMP (R00516). Catalysed by uridine kinase: Riean_0260.
CMP <=> CDP. ATP + CMP <=> ADP + CDP (R00512, EC 2.7.4.25). Catalysed by CMP/dCMP kinase: Riean_0525.
dCMP => dUMP. dCMP + H2O <=> dUMP + Ammonia (R01663, EC 3.5.4.12). Catalysed by dCMP deaminase: Riean_1421.
dCMP => Deoxycytidine. dCMP + H2O <=> Deoxycytidine + Orthophosphate (R01664, EC 3.1.3.5). Catalysed by 5'-nucleotidase: Riean_0428; 5'/3'-nucleotidase: Riean_1178.
Deoxycytidine => dCMP. ATP + Deoxycytidine <=> ADP + dCMP (R01666, EC 2.7.1.74). Catalysed by deoxyadenosine/deoxycytidine kinase: Riean_0136.
dCMP <=> dCDP. ATP + dCMP <=> ADP + dCDP (R01665, EC 2.7.4.25). Catalysed by CMP/dCMP kinase: Riean_0525.
2'-Deoxy-5-hydroxymethylcytidine-5'-diphosphate => 2'-Deoxy-5-hydroxymethylcytidine-5'-triphosphate. 2'-Deoxy-5-hydroxymethylcytidine-5'-diphosphate + ATP <=> 2'-Deoxy-5-hydroxymethylcytidine-5'-triphosphate + ADP (R00139, EC 2.7.4.6). Catalysed by nucleoside-diphosphate kinase: Riean_1707.
Deoxycytidine => Deoxyuridine. Deoxycytidine + H2O <=> Deoxyuridine + Ammonia (R02485, EC 3.5.4.5). Catalysed by cytidine deaminase: Riean_0344.
Cytidine => CMP. GTP + Cytidine <=> GDP + CMP (R00517, EC 2.7.1.48). Catalysed by uridine kinase: Riean_0260.
Cytidine => CMP. dATP + Cytidine <=> dADP + CMP (R01548). Catalysed by uridine kinase: Riean_0260.
Cytidine => Uridine. Cytidine + H2O <=> Uridine + Ammonia (R01878, EC 3.5.4.5). Catalysed by cytidine deaminase: Riean_0344.
Cytidine => CMP. dGTP + Cytidine <=> dGDP + CMP (R02091). Catalysed by uridine kinase: Riean_0260.
Cytidine => CMP. dCTP + Cytidine <=> dCDP + CMP (R02371). Catalysed by uridine kinase: Riean_0260.
Cytidine => CMP. dUTP + Cytidine <=> dUDP + CMP (R02372). Catalysed by uridine kinase: Riean_0260.
3'-UMP => Uridine. 3'-UMP + H2O <=> Uridine + Orthophosphate (R01877, EC 3.1.3.6). Catalysed by 5'/3'-nucleotidase: Riean_1178.
3'-CMP => Cytidine. 3'-CMP + H2O <=> Cytidine + Orthophosphate (R02370, EC 3.1.3.6). Catalysed by 5'/3'-nucleotidase: Riean_1178.

[Compounds on the reference map, across all species]
UDP; DNA; RNA; CMP; CTP; L-Glutamine; UTP; Urea; beta-Alanine; UMP; Uracil; CDP; 5-Phospho-alpha-D-ribose 1-diphosphate; Carbamoyl phosphate; Thymine; Thymidine; 3-Oxopropanoate; dCMP; Orotate; Uridine; (S)-Dihydroorotate; dTDP; dTMP; dUMP; Cytosine; Malonate; 5,6-Dihydrouracil; N-Carbamoyl-L-aspartate; dCTP; dTTP; dUTP; Cytidine; Deoxyuridine; 2-Deoxy-D-ribose 1-phosphate; dCDP; Barbiturate; Deoxycytidine; 3',5'-Cyclic CMP; 3-Hydroxypropanoate; Orotidine 5'-phosphate; Pseudouridine 5'-phosphate; (R)-3-Amino-2-methylpropanoate; dUDP; 3'-UMP; Carbamate; Pseudouridine; Methylmalonate; 2',3'-Cyclic CMP; 2',3'-Cyclic UMP; 5-Methylcytosine; 3-Ureidopropionate; 5-Hydroxymethyldeoxycytidylate; 5-Methylbarbiturate; 3'-CMP; P1,P4-Bis(5'-uridyl) tetraphosphate; 2'-Deoxy-5-hydroxymethylcytidine-5'-diphosphate; 2'-Deoxy-5-hydroxymethylcytidine-5'-triphosphate; 3-Oxo-3-ureidopropanoate; (Z)-3-Ureidoacrylate peracid; (Z)-3-Peroxyaminoacrylate; Aminoacrylate; Ureidoacrylate; 3-Oxo-3-ureidoisobutyrate; (R)-5,6-Dihydrothymine; (R)-3-Ureidoisobutyrate; 3',5'-Cyclic UMP

[Modules complete in this genome]
Pyrimidine ribonucleotide biosynthesis, UMP => UDP/UTP,CDP/CTP (M00052)
Deoxyribonucleotide biosynthesis, ADP/GDP/CDP/UDP => dATP/dGTP/dCTP/dUTP (M00053)

[Related pathways]
Pentose phosphate pathway; Arginine biosynthesis; Alanine, aspartate and glutamate metabolism; Valine, leucine and isoleucine degradation; beta-Alanine metabolism
